One subsystem of EMBL GEMs Lactobacillus odoratitofui DSM 19909 JCM 15043, a genome-scale metabolic model of Lactobacillus odoratitofui DSM 19909 JCM 15043: 3 reactions and 4 genes.
The model file names no subsystems; reactions are grouped by the subsystem or pathway that their identifiers have in BiGG, VMH, KEGG or MetaCyc, so a group may be only a fragment of its pathway.

reaction | equation | compartment | EC | gene rule | PMID
Glutamine synthetase | ATP + L-Glutamate + Ammonium -> ADP + L-Glutamine + H+ + Phosphate | cytosol | 6.3.1.2 | WP_054700007.1 | -
Glutamate synthase (NADPH) | 2-Oxoglutarate + L-Glutamine + H+ + NADPH -> 2 L-Glutamate + NADP+ | cytosol | 1.4.1.13 | WP_056948549.1 and WP_056948664.1 | -
Glutamate dehydrogenase (NADP) | L-Glutamate + H2O + NADP+ <-> 2-Oxoglutarate + H+ + NADPH + Ammonium | cytosol | 1.4.1.4 | WP_056948479.1 | -

Genes: WP_054700007.1, WP_056948479.1, WP_056948549.1, WP_056948664.1

Subsystem: Glutamate metabolism